Organism: Triticum aestivum
Source: MapMan bin assignment (PLAZA 5.0)

Subgroup 1 (6):
LOC123061264, LOC123069793, LOC123071061, LOC123078347, LOC123149969, LOC123183423

Subgroup 2 (5):
LOC123040892, LOC123051890, LOC123147247, TraesCS7B03G0531600, TraesCS7D03G0701900

Subgroup 3 (8):
- LOC123069366 (DEAD-box ATP-dependent RNA helicase 21-like)
- LOC123087129 (DEAD-box ATP-dependent RNA helicase 21)
- LOC123090833 (DEAD-box ATP-dependent RNA helicase 21)
- LOC123095842 (DEAD-box ATP-dependent RNA helicase 21)
- LOC123099862 (DEAD-box ATP-dependent RNA helicase 21-like)
- LOC123115773 (DEAD-box ATP-dependent RNA helicase 21)
- LOC123134672 (DEAD-box ATP-dependent RNA helicase 21)
- LOC123134673 (DEAD-box ATP-dependent RNA helicase 21-like)

Subgroup 4 (9):
LOC123167054 LOC123092984 LOC123131673 LOC123135471 TraesCS7A03G0464400 LOC123161029 LOC123085072 LOC123143060 LOC123098258

Subgroup 5 (5):
LOC123099135, LOC123054340, LOC123181875, LOC123093955, LOC123131067

Subgroup 6 (4):
LOC123044718, LOC123052578, LOC123078953, LOC123188538

Subgroup 7 (3):
- LOC123150349 (pre-mRNA-splicing factor ATP-dependent RNA helicase DEAH10)
- LOC123157436 (pre-mRNA-splicing factor ATP-dependent RNA helicase DEAH10)
- LOC123166130 (pre-mRNA-splicing factor ATP-dependent RNA helicase DEAH10)

MapMan bin: RNA processing > pre-mRNA splicing > spliceosome assembly and disassembly > RNA helicase activities
Identifier: 16.2.7.1
Parent bin: RNA processing > pre-mRNA splicing > spliceosome assembly and disassembly
Child terms with annotated genes: RNA processing > pre-mRNA splicing > spliceosome assembly and disassembly > RNA helicase activities > RNA helicase (Sub2) (6); RNA processing > pre-mRNA splicing > spliceosome assembly and disassembly > RNA helicase activities > RNA helicase (Prp5) (5); RNA processing > pre-mRNA splicing > spliceosome assembly and disassembly > RNA helicase activities > RNA helicase (Prp28) (8); RNA processing > pre-mRNA splicing > spliceosome assembly and disassembly > RNA helicase activities > RNA helicase (Brr2) (9); RNA processing > pre-mRNA splicing > spliceosome assembly and disassembly > RNA helicase activities > RNA helicase (Prp2) (5); RNA processing > pre-mRNA splicing > spliceosome assembly and disassembly > RNA helicase activities > RNA helicase (Prp16) (4); RNA processing > pre-mRNA splicing > spliceosome assembly and disassembly > RNA helicase activities > RNA helicase (Prp22) (3)
